Glutamate biosynthesis V

Organism: Glycine max
Source: Plant Reactome R-GMA-1119420; GO: L-glutamate biosynthetic process (GO:0097054)

Inferred computationally, by protein orthology, from the curated rice pathway; names of forms and residue numbers follow that pathway's proteins.

Part of: Amino acid biosynthesis

Steps:

Reaction 1: L-glutamine+2-oxaloglutarate+ 2 reduced ferredoxins->2 L-glutamate+2 oxidized ferredoxins
Equation: 2 a reduced ferredoxin + L-Gln + 2OG => 2 L-Glu + 2 an oxidized ferredoxin
Takes place in: plastid stroma
Catalysed by: Homologues of glutamate synthase (ferredoxin) (LOC_OS07G46460.1), glutamate synthase (ferredoxin) activity (EC 1.4.7.1)
Where:
  L-Gln = L-glutamine zwitterion
  2OG = 2-oxoglutarate(2-)
  L-Glu = L-glutamate(1-)
  Homologues of glutamate synthase (ferredoxin) (LOC_OS07G46460.1) = any of GLYMA_03G128300, GLYMA_19G130800
Follows, from another pathway: Formation of L-Gln from L-Glu in cytosol (in Glutamine biosynthesis I)

Genes (2): GLYMA_03G128300, GLYMA_19G130800